A KEGG organism pathway
Organism: Neorhizobium galegae bv. officinalis bv. officinalis HAMBI 1141 (Prokaryotes > Bacteria > Alphaproteobacteria > Neorhizobium)
Derived from the reference map by orthology, which does not show that the pathway is active here.

Reactions:
Anthranilate => Anthraniloyl-CoA. ATP + Anthranilate + CoA <=> AMP + Diphosphate + Anthraniloyl-CoA (R00982, EC 6.2.1.32). Catalysed by 2-aminobenzoate-CoA ligase: RG1141_CH41630.
Anthraniloyl-CoA => 2-Amino-5-oxocyclohex-1-enecarbonyl-CoA. Anthraniloyl-CoA + Oxygen + 2 NADH + 2 H+ <=> 2-Amino-5-oxocyclohex-1-enecarbonyl-CoA + H2O + 2 NAD+ (R03998, EC 1.14.13.40). Catalysed by anthraniloyl-CoA monooxygenase: RG1141_CH38250.
Anthraniloyl-CoA => 2-Amino-5-oxocyclohex-1-enecarbonyl-CoA. Anthraniloyl-CoA + Oxygen + 2 NADPH + 2 H+ <=> 2-Amino-5-oxocyclohex-1-enecarbonyl-CoA + H2O + 2 NADP+ (R03999, EC 1.14.13.40). Catalysed by anthraniloyl-CoA monooxygenase: RG1141_CH38250.
Benzoyl phosphate => Benzoate. Benzoyl phosphate + H2O <=> Benzoate + Orthophosphate (R01421, EC 3.6.1.7). Catalysed by acylphosphatase: RG1141_CH07310.
3,4-Dihydroxybenzoate => 4-Carboxy-2-hydroxymuconate semialdehyde. 3,4-Dihydroxybenzoate + Oxygen <=> 4-Carboxy-2-hydroxymuconate semialdehyde (R01632, EC 1.13.11.8). Catalysed by protocatechuate 4,5-dioxygenase, alpha chain: RG1141_CH01050; protocatechuate 4,5-dioxygenase, beta chain: RG1141_CH01060.
Vanillate => 3,4-Dihydroxybenzoate. Vanillate + Tetrahydrofolate <=> 3,4-Dihydroxybenzoate + 5-Methyltetrahydrofolate (R10136, EC 2.1.1.341). Catalysed by vanillate/3-O-methylgallate O-demethylase: RG1141_CH37800, RG1141_CH21810.
4-Hydroxybenzaldehyde => 4-Hydroxybenzoate. 4-Hydroxybenzaldehyde + NAD+ + H2O <=> 4-Hydroxybenzoate + NADH + H+ (R01293, EC 1.2.1.28). Catalysed by benzaldehyde dehydrogenase (NAD): RG1141_PB00470.
(S)-4-Hydroxymandelate => 4-Hydroxyphenylglyoxylate. (S)-4-Hydroxymandelate + Acceptor <=> 4-Hydroxyphenylglyoxylate + Reduced acceptor (R04160, EC 1.1.99.31). Catalysed by (S)-mandelate dehydrogenase: RG1141_CH38130.
(S)-Mandelate => alpha-Oxo-benzeneacetic acid. (S)-Mandelate + FMN <=> alpha-Oxo-benzeneacetic acid + Reduced FMN (R07664, EC 1.1.99.31). Catalysed by (S)-mandelate dehydrogenase: RG1141_CH38130.
Benzaldehyde => Benzoate. Benzaldehyde + NAD+ + H2O <=> Benzoate + NADH + H+ (R01419, EC 1.2.1.28). Catalysed by benzaldehyde dehydrogenase (NAD): RG1141_PB00470.
Phenol => Catechol. Phenol + Oxygen + NADPH + H+ <=> Catechol + NADP+ + H2O (R00815, EC 1.14.13.7). Catalysed by phenol 2-monooxygenase (NADPH): RG1141_CH43650.
Phenol => 4-Hydroxybenzoate. 4-Hydroxybenzoate <=> Phenol + CO2 (R01238, EC 4.1.1.61). Catalysed by flavin prenyltransferase: ubiG (RG1141_PA00550).
Crotonoyl-CoA => (S)-3-Hydroxybutanoyl-CoA. (S)-3-Hydroxybutanoyl-CoA <=> Crotonoyl-CoA + H2O (R03026, EC 4.2.1.17). Catalysed by enoyl-CoA hydratase: RG1141_CH45230.
Benzonitrile => Benzoate. Benzonitrile + 2 H2O <=> Benzoate + Ammonia (R05591, EC 3.5.5.1). Catalysed by nitrilase: RG1141_PB00540.
Benzonitrile => Benzamide. Benzonitrile + H2O <=> Benzamide (R05596, EC 4.2.1.84). Catalysed by nitrile hydratase subunit alpha: RG1141_CH20250; nitrile hydratase subunit beta: RG1141_CH20240.
Benzamide => Benzoate. Benzamide + H2O <=> Benzoate + Ammonia (R05590, EC 3.5.1.4). Catalysed by amidase: RG1141_PA07880, RG1141_CH31920, RG1141_PA08020.
3-O-Methylgallate => 2-Pyrone-4,6-dicarboxylate. 3-O-Methylgallate + Oxygen <=> 2-Pyrone-4,6-dicarboxylate + Methanol (R04280, EC 1.13.11.8). Catalysed by protocatechuate 4,5-dioxygenase, alpha chain: RG1141_CH01050; protocatechuate 4,5-dioxygenase, beta chain: RG1141_CH01060.
2-Pyrone-4,6-dicarboxylate => (1E)-4-Oxobut-1-ene-1,2,4-tricarboxylate. 2-Pyrone-4,6-dicarboxylate + H2O <=> (1E)-4-Oxobut-1-ene-1,2,4-tricarboxylate (R04277, EC 3.1.1.57). Catalysed by 2-pyrone-4,6-dicarboxylate lactonase: RG1141_CH43630.
3-O-Methylgallate => Gallate. 3-O-Methylgallate + Tetrahydrofolate <=> Gallate + 5-Methyltetrahydrofolate (R09271, EC 2.1.1.341). Catalysed by vanillate/3-O-methylgallate O-demethylase: RG1141_CH37800, RG1141_CH21810.
Gallate => (1E)-4-Oxobut-1-ene-1,2,4-tricarboxylate. Gallate + Oxygen <=> (1E)-4-Oxobut-1-ene-1,2,4-tricarboxylate (R09565, EC 1.13.11.8). Catalysed by protocatechuate 4,5-dioxygenase, alpha chain: RG1141_CH01050; protocatechuate 4,5-dioxygenase, beta chain: RG1141_CH01060.
3-O-Methylgallate => 4-Carboxy-2-hydroxy-6-methoxy-6-oxohexa-2,4-dienoate. 3-O-Methylgallate + Oxygen <=> 4-Carboxy-2-hydroxy-6-methoxy-6-oxohexa-2,4-dienoate (R09272, EC 1.13.11.8). Catalysed by protocatechuate 4,5-dioxygenase, alpha chain: RG1141_CH01050; protocatechuate 4,5-dioxygenase, beta chain: RG1141_CH01060.

This pathway is Aminobenzoate degradation - Neorhizobium galegae bv. officinalis bv. officinalis HAMBI 1141.
KEGG pathway ngl00627
Class: Metabolism > Xenobiotics biodegradation and metabolism
